One subsystem of EMBL GEMs Eubacterium nodatum ATCC 33099, a genome-scale metabolic model of Eubacterium nodatum ATCC 33099: 4 reactions and 3 genes.
The model file names no subsystems; reactions are grouped by the subsystem or pathway that their identifiers have in BiGG, VMH, KEGG or MetaCyc, so a group may be only a fragment of its pathway.

- H2O + Trans-2-Methylbut-2-enoyl-CoA <=> (S)-3-Hydroxy-2-methylbutyryl-CoA in the cytosol. 2 Methylprop 2 enoyl CoA  2 Methylbut 2 enoyl CoA (EC 4.2.1.17), encoded by WP_034818985.1.
- NAD+ + (S)-3-Hydroxy-2-methylbutyryl-CoA <=> H+ + NADH + 2-Methyl-3-acetoacetyl-CoA in the cytosol. 3 hydroxyacyl CoA dehydrogenase  2 Methylacetoacetyl CoA (EC 1.1.1.35), no gene assigned.
- CoA + 2-Methyl-3-acetoacetyl-CoA => Acetyl-CoA + Propanoyl-CoA in the cytosol. 2-Methylacetyl-CoA thiolase (EC 2.3.1.9), encoded by WP_034819113.1 or WP_034820319.1.
- (S)-3-Methyl-2-oxopentanoate + CoA + NAD+ => CO2 + NADH + 2-Methylbutanoyl-CoA in the cytosol. 2-oxoisovalerate dehydrogenase (acylating; 3-methyl-2-oxopentanoate) (EC 1.2.1.25), no gene assigned.

Subsystem: Valine, leucine and isoleucine degradation